Protein modification > glycosylation > N-linked glycosylation > DPMS dolichol-phosphate-mannose synthase complex > catalytic component DPMS1
Selaginella moellendorffii, MapMan bin assignment (PLAZA 5.0)

Identifier: 18.1.1.2.1
Parent bin: Protein modification > glycosylation > N-linked glycosylation > DPMS dolichol-phosphate-mannose synthase complex

Genes assigned to this bin (1):
- SMO147G0209
